CMP-3-deoxy-D-manno-octulosonate biosynthesis in Escherichia coli S88

Class: Nucleotide-sugar biosynthesis. Proteins placed by automatic annotation (unreviewed entries).

Sub-pathway: CMP-3-deoxy-D-manno-octulosonate from 3-deoxy-D-manno-octulosonate and CTP
Step 1 of 1: 3-deoxy-manno-octulosonate cytidylyltransferase (EC 2.7.7.38). Genes: kdsB (ECS88_0946, B7MHM7), kpsU (ECS88_3324, B7MN86)
  3-deoxy-alpha-D-manno-oct-2-ulosonate + CTP = CMP-3-deoxy-beta-D-manno-octulosonate + diphosphate [RHEA:23448]
